Carbohydrate-active enzymes of one genome, by CAZy family (locus or protein name [GenBank protein]).
Glycoside Hydrolases (GH) in 9 proteins; GlycosylTransferases (GT) in 28 proteins; Carbohydrate Esterases (CE) in 1 proteins; Carbohydrate-Binding Modules (CBM) in 3 proteins

GH3
  NCTC12163_00185 (NagZ) [VEJ42435.1]
GH23
  NCTC12163_01088 [VEJ43314.1]
  NCTC12163_02150 (SlT) [VEJ44318.1]
GH23+CBM50+CBM50
  NCTC12163_00927 (MltD) [VEJ43156.1]
GH65
  NCTC12163_01890 (MapA) [VEJ44068.1]
GH102
  NCTC12163_01488 (MltA) [VEJ43692.1]
GH103
  NCTC12163_00910 (MltB) [VEJ43139.1]
GH108
  NCTC12163_00670 [VEJ42905.1]
GHnc
  NCTC12163_01769 [VEJ43955.1]
GT2
  NCTC12163_00287 (fragment) [VEJ42535.1]
  NCTC12163_01568 (SacD) [VEJ43764.1]
  NCTC12163_00858 (HyaD) (fragment) [VEJ43087.1]
  NCTC12163_02028 (LgtF) [VEJ44203.1]
  NCTC12163_00288 (fragment) [VEJ42536.1]
  NCTC12163_02170 (LgtA) (fragment) [VEJ44338.1]
GT4
  NCTC12163_00097 (fragment) [VEJ42348.1]
  NCTC12163_00098 (fragment) [VEJ42349.1]
  NCTC12163_02027 (MshA) [VEJ44202.1]
  NCTC12163_00516 (PimB) (fragment) [VEJ42758.1]
  NCTC12163_00099 (fragment) [VEJ42350.1]
  NCTC12163_00517 (fragment) [VEJ42759.1]
  NCTC12163_00100 (fragment) [VEJ42351.1]
  NCTC12163_01723 (fragment) [VEJ43909.1]
  NCTC12163_01722 (CotsA) (fragment) [VEJ43908.1]
GT9
  NCTC12163_01147 (RfaF) [VEJ43373.1]
  NCTC12163_01519 (RfaC) [VEJ43722.1]
GT19
  NCTC12163_01697 (LpxB) [VEJ43888.1]
GT25
  NCTC12163_02171 (Lex1) [VEJ44339.1]
  NCTC12163_02173 (Lgtb2) [VEJ44341.1]
GT28
  NCTC12163_01924 (MurG) [VEJ44100.1]
GT30
  NCTC12163_01500 (WaaA) [VEJ43704.1]
GT51
  NCTC12163_00124 (MrcA) [VEJ42375.1]
  NCTC12163_01860 (MtgA) [VEJ44038.1]
GT52
  NCTC12163_00573 (LsT) [VEJ42809.1]
GT104
  NCTC12163_00587 [VEJ42823.1]
GT107+GT107
  NCTC12163_01573 (Lipa_2) [VEJ43769.1]
GT119
  NCTC12163_01923 (FtsW) [VEJ44099.1]
CE11
  NCTC12163_01498 (LpxC) [VEJ43702.1]
CBM50
  NCTC12163_01600 [VEJ43796.1]
CBM50+CBM50
  NCTC12163_01107 (NlpD) [VEJ43333.1]

The entry described above is Neisseria meningitidis NCTC12163.